Organism: Rattus norvegicus
Category: Protein Pathway
Propagated by homology from PW112910

Description
Protein synthesis is an essential life process that builds the important large amino acid macromolecules that function as enzymes, antibodies, and cellular structural components. Although synthesis begins with the transcription of DNA into RNA, this pathway depicts the reactions that occur during translation. Transcribed messenger RNA (mRNA), which contains the genetic code to direct protein synthesis, is transported out of the nucleus and becomes bound to ribosomes in the cytoplasm or endoplasmic reticulum. The amino acids required to assemble polypeptide chains are delivered to the ribosomes using transfer RNA (tRNA). Each tRNA molecule has both a binding site for a specific amino acid and a three-nucleotide sequence called the anticodon that forms three complementary base pairs with an mRNA codon. Charging or loading the appropriate amino acid onto its tRNA is carried out by an aminoacyl-tRNA synthetase (aaRS or ARS), also called tRNA-ligase. This enzyme catalyzes the esterification of an amino acid to one of all its compatible tRNAs to form an aminoacyl-tRNA. Each of the twenty amino acids has a corresponding aa-tRNA made by a specific aminoacyl-tRNA synthetase. Ribosomes match the anticodons of the charged tRNA molecules with successive codons of the mRNA. After a match is found, the ribosome transfers the amino acid from the matching tRNA onto the growing peptide chain via a reaction termed peptide condensation, and the tRNAs, no longer carrying amino acids, are released.

Proteins
40S ribosomal protein S7 (Rps7, P62083); 40S ribosomal protein S8 (Rps8, P62243); 40S ribosomal protein S6 (Rps6, P62755); 40S ribosomal protein S5 (Rps5, P24050); 40S ribosomal protein S12 (Rps12, P63324); 40S ribosomal protein S11 (Rps11, P62282); 40S ribosomal protein S10 (Rps10, P63326); 40S ribosomal protein S9 (Rps9, P29314); 40S ribosomal protein S2 (Rps2, P27952); 60S ribosomal protein L9 (Rpl9, P17077); 60S ribosomal protein L10a (Rpl10a, P62907); 60S ribosomal protein L8 (Rpl8, P62919); 60S ribosomal protein L7 (Rpl7, P05426); 60S ribosomal protein L12 (Rpl12, P23358); 40S ribosomal protein S4, X isoform (Rps4x, P62703); 60S ribosomal protein L11 (Rpl11, P62914); 40S ribosomal protein S3 (Rps3, P62909); 40S ribosomal protein S3a (Rps3a, P49242); 60S ribosomal protein L10 (Rpl10, Q6PDV7); 60S ribosomal protein L15 (Rpl15, P61314); 60S ribosomal protein L14 (Rpl14, Q63507); 60S ribosomal protein L13a (Rpl13a, P35427); 60S ribosomal protein L13 (Rpl13, P41123); 60S ribosomal protein L19 (Rpl19, P84100); 60S ribosomal protein L17 (Rpl17, P24049); 60S ribosomal protein L18 (Rpl18, P12001); 60S ribosomal protein L18a (Rpl18a, P62718); 60S ribosomal protein L36a (Rpl36a, P83883); 40S ribosomal protein S29 (Rps29, P62275); 60S ribosomal protein L37a (Rpl37a, D4AAZ6); 40S ribosomal protein SA (Rpsa, P38983); 60S ribosomal protein L36 (Rpl36, P39032); 40S ribosomal protein S30 (Fau, P62864); 40S ribosomal protein S28 (Rps28, P62859); 60S ribosomal protein L39 (Rpl39, P62893); 60S ribosomal protein L38 (Rpl38, P63174); Ubiquitin-60S ribosomal protein L40 (Uba52, P62986); 60S ribosomal protein L37 (Rpl37, P61928); Receptor of activated protein C kinase 1 (Rack1, P63245); 60S acidic ribosomal protein P1 (Rplp1, P19944); 60S ribosomal protein L4 (Rpl4, P50878); 60S ribosomal protein L3 (Rpl3, P21531); 60S acidic ribosomal protein P2 (Rplp2, P02401); 60S ribosomal protein L41 (Rpl41, P62948); 60S acidic ribosomal protein P0 (Rplp0, P19945); 60S ribosomal protein L7a (Rpl7a, P62425); 60S ribosomal protein L6 (Rpl6, P21533); 60S ribosomal protein L5 (Rpl5, P09895); 60S ribosomal protein L23 (Rpl23, P62832); 60S ribosomal protein L23a (Rpl23a, P62752); 40S ribosomal protein S15a (Rps15a, P62246); 60S ribosomal protein L21 (Rpl21, P20280); 40S ribosomal protein S13 (Rps13, P62278); 40S ribosomal protein S15 (Rps15, P62845); 60S ribosomal protein L22 (Rpl22, P47198); 40S ribosomal protein S14 (Rps14, P13471); 60S ribosomal protein L27 (Rpl27, P61354); 60S ribosomal protein L27a (Rpl27a, P18445); 40S ribosomal protein S19 (Rps19, P17074); Asparaginyl-tRNA synthetase (Nars1, F1LPV0); 60S ribosomal protein L24 (Rpl24, P83732); 40S ribosomal protein S16 (Rps16, P62250); 40S ribosomal protein S18 (Rps18, P62271); 60S ribosomal protein L26 (Rpl26, P12749); 40S ribosomal protein S17 (Rps17, P04644); 60S ribosomal protein L30 (Rpl30, P62890); 40S ribosomal protein S24 (Rps24, P62850); 60S ribosomal protein L28 (Rpl28, P17702); 40S ribosomal protein S21 (Rps21, P05765); 40S ribosomal protein S20 (Rps20, P60868); 40S ribosomal protein S23 (Rps23, P62268); 60S ribosomal protein L29 (Rpl29, P25886); 60S ribosomal protein L35 (Rpl35, P17078); 60S ribosomal protein L32 (Rpl32, P62912); 60S ribosomal protein L31 (Rpl31, P62902); 40S ribosomal protein S25 (Rps25, P62853); 60S ribosomal protein L35a (Rpl35a, P04646); 40S ribosomal protein S27 (Rps27, Q71TY3); 60S ribosomal protein L34 (Rpl34, P11250); 40S ribosomal protein S26 (Rps26, P62856)

Metabolites
Adenosine monophosphate; Adenosine triphosphate; L-Asparagine; Pyrophosphate

Reactions
1. Adenosine triphosphate + L-Asparagine + tRNA(Asn) <=> Adenosine monophosphate + L-Asparaginyl-tRNA(Asn) + Pyrophosphate; catalyst: Asparaginyl-tRNA synthetase (Nars1); EC 6.1.1.22; in Cytoplasm
2. L-Asparaginyl-tRNA(Asn) + Large 60S Ribosomal Subunit (Rattus norvegicus)_Small 40S Ribosomal Subunit (Rattus norvegicus)_mRNA (Rps18, Rack1, Rps28, Rps15a, Rps23, Rps13, Rps17, Rps15, Rps16, Rps27, Rps4x, Rps26, Rps24, Rps29, Rpsa, Rps14, Rps3, Fau, Rps11, Rps12, Rps5, Rps10, Rps20, Rps9, Rps3a, Rps7, Rps19, Rps25, Rps8, Rps2, Rps6, Rps21, Rpl6, Rpl14, Rplp2, Rpl22, Rpl27a, Rpl7, Rpl28, Rpl37a, Rpl15, Rpl34, Rpl11, Rpl32, Rpl13a, Uba52, Rpl8, Rpl37, Rpl12, Rpl23a, Rpl18, Rpl24, Rpl19, Rpl5, Rpl4, Rpl17, Rpl38, Rpl10, Rpl39, Rpl30, Rpl36a, Rpl9, Rpl27, Rpl18a, Rpl3, Rpl35, Rpl31, Rpl13, Rpl23, Rpl26, Rpl21, Rpl36, Rplp0, Rpl7a, Rpl35a, Rpl41, Rpl10a, Rplp1, Rpl29) => L-Asparaginyl-tRNA(Asn)_Large 60S Ribosomal Subunit (Rattus norvegicus)_Small 40S Ribosomal Subunit (Rattus norvegicus)_mRNA (Rps18, Rack1, Rps28, Rps15a, Rps23, Rps13, Rps17, Rps15, Rps16, Rps27, Rps4x, Rps26, Rps24, Rps29, Rpsa, Rps14, Rps3, Fau, Rps11, Rps12, Rps5, Rps10, Rps20, Rps9, Rps3a, Rps7, Rps19, Rps25, Rps8, Rps2, Rps6, Rps21, Rpl6, Rpl14, Rplp2, Rpl22, Rpl27a, Rpl7, Rpl28, Rpl37a, Rpl15, Rpl34, Rpl11, Rpl32, Rpl13a, Uba52, Rpl8, Rpl37, Rpl12, Rpl23a, Rpl18, Rpl24, Rpl19, Rpl5, Rpl4, Rpl17, Rpl38, Rpl10, Rpl39, Rpl30, Rpl36a, Rpl9, Rpl27, Rpl18a, Rpl3, Rpl35, Rpl31, Rpl13, Rpl23, Rpl26, Rpl21, Rpl36, Rplp0, Rpl7a, Rpl35a, Rpl41, Rpl10a, Rplp1, Rpl29); in Cytoplasm

Linked pathways
Aspartate Metabolism (SMP0087165) via L-Asparagine

References
PMID 1520347, PMID 15489334, PMID 6355773, PMID 7575549, PMID 15684048, PMID 22673903, PMID 3624282, PMID 3117543, PMID 8828793, PMID 398910, PMID 2748341, PMID 3624274, PMID 7654221, PMID 1610349, PMID 2227441, PMID 8607874, PMID 8780716, PMID 1599472

Pathway: Protein Synthesis: Asparagine (SMP0119464, PW120687)